AGORA2 Agrobacterium tumefaciens F2: Propanoate metabolism
Organism: Agrobacterium tumefaciens F2
10 reactions and 17 genes.

reaction | equation | compartment | EC | gene rule | PMID
2HBO: 2-Hydroxybutyrate:NAD+ Oxidoreductase | 2-Hydroxybutyrate + NAD+ <-> 2-Oxobutanoate + H+ + NADH | cytosol | 1.1.1.27 | g.23531.CDS.239 or g.23531.CDS.3170 | -
AACOAT: Acetoacetyl Coenzyme A:Acetate Coa-Transferase | Acetoacetate + ATP + CoA -> Acetoacetyl-CoA + AMP + Diphosphate | cytosol | 6.2.1.16 | g.23531.CDS.2986 or ((g.23531.CDS.2485 or g.23531.CDS.3112 or g.23531.CDS.1028 or g.23531.CDS.5050) and unknown gene) | -
ACCOAL: Acetate Coenzyme A Ligase (ADP-Forming) | ATP + CoA + Propionate -> ADP + phosphate + Propanoyl-CoA | cytosol | 6.2.1.13 | unknown gene and g.23531.CDS.226 | -
PPCOAC: Propionyl-CoA carboxylase | ATP + Bicarbonate + Propanoyl-CoA -> ADP + H+ + (S)-methylmalonyl-CoA(5-) + phosphate | cytosol | 6.4.1.3 | g.23531.CDS.3904 or g.23531.CDS.3185 | -
MME: methylmalonyl-CoA epimerase | (R)-methylmalonyl-CoA(5-) <-> (S)-methylmalonyl-CoA(5-) | cytosol | 5.1.99.1 | g.23531.CDS.2937 or (g.23531.CDS.4764 or g.23531.CDS.4396) | -
PYRCT: S 2 Methyl 3 oxopropanoyl CoA pyruvate carboxyltransferase | (S)-methylmalonyl-CoA(5-) + Pyruvate <-> Oxaloacetate + Propanoyl-CoA | cytosol | - | g.23531.CDS.2683 | -
MALCOAPYRCT: Malonyl CoA pyruvate carboxytransferase | Malonyl-CoA + Pyruvate <-> Acetyl-CoA + Oxaloacetate | cytosol | - | g.23531.CDS.2683 | -
MCITD: 2-methylcitrate dehydratase | 2-methylcitrate(3-) -> (Z)-but-2-ene-1,2,3-tricarboxylate + H2O | cytosol | 4.2.1.79 | g.23531.CDS.844 | -
MMM2r: Methylmalonyl-CoA mutase | Succinyl-CoA <-> (R)-methylmalonyl-CoA(5-) | cytosol | 5.4.99.2 | g.23531.CDS.3360 | -
MMSAD5: 3-Oxopropanoate:NADP+ oxidoreductase (decarboxylating, CoA-acetylating) | CoA + 3-oxopropanoate + NADP+ <-> H+ + Malonyl-CoA + NADPH | cytosol | - | g.23531.CDS.612 | -

Genes: g.23531.CDS.239, g.23531.CDS.3170, g.23531.CDS.2986, g.23531.CDS.2485, g.23531.CDS.3112, g.23531.CDS.1028, g.23531.CDS.5050, g.23531.CDS.226, g.23531.CDS.2683, g.23531.CDS.844, g.23531.CDS.2937, g.23531.CDS.4764, g.23531.CDS.4396, g.23531.CDS.3360, g.23531.CDS.612, g.23531.CDS.3904, g.23531.CDS.3185